MapMan bin: External stimuli response > pathogen > pattern-triggered immunity (PTI) network > bacterial elicitor response > protein kinase (BSK1)
Species: Citrus clementina
Database: MapMan bin assignment (PLAZA 5.0)
Identifier: 26.9.1.1.2
Parent bin: External stimuli response > pathogen > pattern-triggered immunity (PTI) network > bacterial elicitor response

Genes assigned to this bin (2):
- LOC18034165 (probable serine/threonine-protein kinase At4g35230)
- LOC18042615 (probable serine/threonine-protein kinase At4g35230)
